# Predicted complex CCR2-POTEE-RLN2
Organism: Homo sapiens
Complex Portal accession: CPX-17088

Components:
1. RLN2 (Prorelaxin H2, UniProt P04090)
2. CCR2 (C-C chemokine receptor type 2, UniProt P41597)
3. POTEE (POTE ankyrin domain family member E, UniProt Q6S8J3)

hu.MAP: huMAP3_12902.1
Evidence: machine learning method evidence used in automatic assertion (ECO:0008004)